UDP-alpha-D-glucuronate biosynthesis in Polynucleobacter cosmopolitanus

Class: Nucleotide-sugar biosynthesis. Proteins placed by automatic annotation (unreviewed entries).

Sub-pathway: UDP-alpha-D-glucuronate from UDP-alpha-D-glucose
Step 1 of 1: UDP-glucose 6-dehydrogenase (EC 1.1.1.22). Genes: AOC33_07095 (A0A229FST3)
  UDP-alpha-D-glucose + 2 NAD(+) + H2O = UDP-alpha-D-glucuronate + 2 NADH + 3 H(+) [RHEA:23596]
